Cysteine and methionine metabolism - Shewanella glacialimarina
KEGG pathway sgla00270
Organism: Shewanella glacialimarina (Prokaryotes > Bacteria > other Gammaproteobacteria > Shewanella)
The steps and any description are KEGG's general ones. This genome's genes are matched to them by orthology.
Class: Metabolism > Amino acid metabolism

Cysteine and methionine are sulfur-containing amino acids. Cysteine is synthesized from serine through different pathways in different organism groups. In bacteria and plants, cysteine is converted from serine (via acetylserine) by transfer of hydrogen sulfide. In animals, methionine-derived homocysteine is used as sulfur source and its condensation product with serine (cystathionine) is converted to cysteine. Cysteine is metabolized to pyruvate in multiple routes. Methionine is an essential amino acid, which animals cannot synthesize. In bacteria and plants, methionine is synthesized from aspartate. S-Adenosylmethionine (SAM), synthesized from methionine and ATP, is a methyl group donor in many important transfer reactions including DNA methylation for regulation of gene expression. SAM may also be used to regenerate methionine in the methionine salvage pathway.

Methionine biosynthesis, aspartate => homoserine => methionine (module M00017, complete in this genome)
(1) L-Aspartate => 4-Phospho-L-aspartate. ATP + L-Aspartate <=> ADP + 4-Phospho-L-aspartate (R00480, EC 2.7.2.4). Catalysed by aspartate kinase: lysC (FJ709_16640); bifunctional aspartokinase / homoserine dehydrogenase 1: thrA (FJ709_04935); bifunctional aspartokinase / homoserine dehydrogenase 2: FJ709_02415.
(2) 4-Phospho-L-aspartate => L-Aspartate 4-semialdehyde. L-Aspartate 4-semialdehyde + Orthophosphate + NADP+ <=> 4-Phospho-L-aspartate + NADPH + H+ (R02291, EC 1.2.1.11). Catalysed by aspartate-semialdehyde dehydrogenase: FJ709_06180.
(3) L-Aspartate 4-semialdehyde <=> L-Homoserine. L-Homoserine + NAD+ <=> L-Aspartate 4-semialdehyde + NADH + H+ (R01773, EC 1.1.1.3). Catalysed by bifunctional aspartokinase / homoserine dehydrogenase 1: thrA; bifunctional aspartokinase / homoserine dehydrogenase 2: FJ709_02415. Alternatively: L-Homoserine + NADP+ <=> L-Aspartate 4-semialdehyde + NADPH + H+ (R01775, EC 1.1.1.3). Catalysed by bifunctional aspartokinase / homoserine dehydrogenase 1: thrA; bifunctional aspartokinase / homoserine dehydrogenase 2: FJ709_02415.
(4) L-Homoserine <=> O-Succinyl-L-homoserine. Succinyl-CoA + L-Homoserine <=> CoA + O-Succinyl-L-homoserine (R01777, EC 2.3.1.46). Catalysed by homoserine O-succinyltransferase/O-acetyltransferase: metA (FJ709_11890).
(5) O-Succinyl-L-homoserine => L-Cystathionine. O-Succinyl-L-homoserine + L-Cysteine <=> L-Cystathionine + Succinate (R03260, EC 2.5.1.48). Catalysed by cystathionine gamma-synthase: metB (FJ709_02410).
(6) From the product of step 3: L-Homoserine => O-Phospho-L-homoserine. ATP + L-Homoserine <=> ADP + O-Phospho-L-homoserine (R01771, EC 2.7.1.39). Catalysed by homoserine kinase: thrB (FJ709_04940).
(7) O-Phospho-L-homoserine => L-Cystathionine. Reaction R13363. No gene is listed for this step.
(8) L-Cystathionine => L-Homocysteine. L-Cystathionine + H2O <=> L-Homocysteine + Ammonia + Pyruvate (R01286, EC 4.4.1.13). Catalysed by cysteine-S-conjugate beta-lyase: FJ709_11480; cysteine-S-conjugate beta-lyase: FJ709_05805.
(9) L-Homocysteine => L-Methionine. 5-Methyltetrahydrofolate + L-Homocysteine <=> Tetrahydrofolate + L-Methionine (R00946, EC 2.1.1.13). Catalysed by 5-methyltetrahydrofolate--homocysteine methyltransferase: metH (FJ709_03965). Alternatively: 5-Methyltetrahydropteroyltri-L-glutamate + L-Homocysteine <=> Tetrahydropteroyltri-L-glutamate + L-Methionine (R04405, EC 2.1.1.14). Catalysed by 5-methyltetrahydropteroyltriglutamate--homocysteine methyltransferase: FJ709_08695.

Cysteine biosynthesis, serine => cysteine (module M00021, complete in this genome)
(1) L-Serine <=> O-Acetyl-L-serine. L-Serine + Acetyl-CoA <=> O-Acetyl-L-serine + CoA (R00586, EC 2.3.1.30). Catalysed by serine O-acetyltransferase: cysE (FJ709_07485).
(2) O-Acetyl-L-serine + Hydrogen sulfide => L-Cysteine. O-Acetyl-L-serine + Hydrogen sulfide <=> L-Cysteine + Acetate (R00897, EC 2.5.1.47). Catalysed by cysteine synthase: cysK (FJ709_07245), FJ709_10420.

Methionine salvage pathway (module M00034, partly present)
(1) L-Methionine => S-Adenosyl-L-methionine. Orthophosphate + Diphosphate + S-Adenosyl-L-methionine <=> ATP + L-Methionine + H2O (R00177, EC 2.5.1.6). Catalysed by S-adenosylmethionine synthetase: FJ709_15590.
(2) S-Adenosyl-L-methionine => S-Adenosylmethioninamine. S-Adenosyl-L-methionine + H+ <=> S-Adenosylmethioninamine + CO2 (R00178, EC 4.1.1.50). Catalysed by S-adenosylmethionine decarboxylase: FJ709_11015.
(3) S-Adenosylmethioninamine => 5'-Methylthioadenosine. S-Adenosylmethioninamine + Putrescine <=> 5'-Methylthioadenosine + Spermidine (R01920, EC 2.5.1.16). Catalysed by spermidine synthase: FJ709_16240.
(4) 5'-Methylthioadenosine => 5-Methylthio-D-ribose. 5'-Methylthioadenosine + H2O <=> Adenine + 5-Methylthio-D-ribose (R01401, EC 3.2.2.9). Catalysed by adenosylhomocysteine nucleosidase: FJ709_14445.
(5) 5-Methylthio-D-ribose => S-Methyl-5-thio-D-ribose 1-phosphate. Reaction R04143. No gene is listed for this step.
Alternative to steps 4-5: 5'-Methylthioadenosine => S-Methyl-5-thio-D-ribose 1-phosphate. 5'-Methylthioadenosine + Orthophosphate <=> Adenine + S-Methyl-5-thio-D-ribose 1-phosphate (R01402, EC 2.4.2.28). Catalysed by purine-nucleoside/S-methyl-5'-thioadenosine phosphorylase / adenosine deaminase: pgeF (FJ709_15485).
(6) S-Methyl-5-thio-D-ribose 1-phosphate => S-Methyl-5-thio-D-ribulose 1-phosphate. Reaction R04420. No gene is listed for this step.
(7) S-Methyl-5-thio-D-ribulose 1-phosphate => 2,3-Diketo-5-methylthiopentyl-1-phosphate. Reaction R07392. No gene is listed for this step.
(8) 2,3-Diketo-5-methylthiopentyl-1-phosphate => 2-Hydroxy-3-keto-5-methylthiopentenyl-1-phosphate. Reaction R07393. No gene is listed for this step.
(9) 2-Hydroxy-3-keto-5-methylthiopentenyl-1-phosphate => 1,2-Dihydroxy-5-(methylthio)pent-1-en-3-one. Reaction R07394. No gene is listed for this step.
Alternative to steps 8-9: 2,3-Diketo-5-methylthiopentyl-1-phosphate => 1,2-Dihydroxy-5-(methylthio)pent-1-en-3-one. 2,3-Diketo-5-methylthiopentyl-1-phosphate + H2O <=> 1,2-Dihydroxy-5-(methylthio)pent-1-en-3-one + Orthophosphate (R07395, EC 3.1.3.77). Catalysed by enolase-phosphatase E1: mtnC (FJ709_19045).
(10) 1,2-Dihydroxy-5-(methylthio)pent-1-en-3-one => 4-Methylthio-2-oxobutanoic acid. Reaction R07364. No gene is listed for this step.
(11) 4-Methylthio-2-oxobutanoic acid => L-Methionine. 4-Methylthio-2-oxobutanoic acid + L-Glutamate <=> L-Methionine + 2-Oxoglutarate (R07396, EC 2.6.1.57). Catalysed by aromatic-amino-acid transaminase: FJ709_09600.

Cysteine biosynthesis, methionine => cysteine (module M00609, partly present)
(1) L-Methionine => S-Adenosyl-L-methionine. Reaction R00177 (FJ709_15590), as in step 1 of module M00034.
(2) S-Adenosyl-L-methionine => S-Adenosyl-L-homocysteine. Reaction R10404. No gene is listed for this step.
(3) S-Adenosyl-L-homocysteine => S-Ribosyl-L-homocysteine. S-Adenosyl-L-homocysteine + H2O <=> S-Ribosyl-L-homocysteine + Adenine (R00194, EC 3.2.2.9). Catalysed by adenosylhomocysteine nucleosidase: FJ709_14445.
(4) S-Ribosyl-L-homocysteine => L-Homocysteine. S-Ribosyl-L-homocysteine <=> (S)-4,5-Dihydroxypentane-2,3-dione + L-Homocysteine (R01291, EC 4.4.1.21). Catalysed by S-ribosylhomocysteine lyase: luxS (FJ709_04630).
(5) L-Homocysteine => L-Cystathionine. Reaction R10305. No gene is listed for this step.
(6) L-Cystathionine <=> L-Cysteine. Reaction R01001. No gene is listed for this step.

Further reactions
S-Adenosyl-L-methionine => S-Adenosyl-L-homocysteine. S-Adenosyl-L-methionine + DNA cytosine <=> S-Adenosyl-L-homocysteine + 5-Methylcytosine in DNA (R04858, EC 2.1.1.37). Catalysed by DNA (cytosine-5)-methyltransferase 1: FJ709_02780, FJ709_11305, FJ709_18240.
L-Methionine => Methanethiol. L-Methionine + H2O <=> Methanethiol + Ammonia + 2-Oxobutanoate (R00654, EC 4.4.1.11). Catalysed by methionine-gamma-lyase: FJ709_06015.
Methanethiol => L-Methionine. O-Acetyl-L-homoserine + Methanethiol <=> L-Methionine + Acetate (R00651, EC 2.5.1.49). Catalysed by O-acetylhomoserine (thiol)-lyase: FJ709_03180.
L-Homoserine => O-Acetyl-L-homoserine. Acetyl-CoA + L-Homoserine <=> CoA + O-Acetyl-L-homoserine (R01776, EC 2.3.1.31). Catalysed by homoserine O-succinyltransferase/O-acetyltransferase: metA.
O-Acetyl-L-homoserine => L-Homocysteine. O-Acetyl-L-homoserine + Hydrogen sulfide <=> L-Homocysteine + Acetate (R01287, EC 2.5.1.49). Catalysed by O-acetylhomoserine (thiol)-lyase: FJ709_03180.
O-Acetyl-L-homoserine => L-Homocysteine. O-Acetyl-L-homoserine + Thiosulfate + Thioredoxin + H+ <=> L-Homocysteine + Sulfite + Thioredoxin disulfide + Acetate (R02026). Catalysed by cystathionine gamma-synthase: metB; O-acetylhomoserine (thiol)-lyase: FJ709_03180.
O-Acetyl-L-homoserine => L-Cystathionine. O-Acetyl-L-homoserine + L-Cysteine <=> L-Cystathionine + Acetate (R03217, EC 2.5.1.48). Catalysed by cystathionine gamma-synthase: metB.
O-Succinyl-L-homoserine => 2-Oxobutanoate. O-Succinyl-L-homoserine + H2O <=> 2-Oxobutanoate + Succinate + Ammonia (R00999, EC 2.5.1.48). Catalysed by cystathionine gamma-synthase: metB.
2-Oxobutanoate <=> (S)-2-Aminobutanoate. (S)-2-Aminobutanoate + 2-Oxoglutarate <=> 2-Oxobutanoate + L-Glutamate (R10991, EC 2.6.1.42). Catalysed by branched-chain amino acid aminotransferase: FJ709_01825.
(S)-2-Aminobutanoate => gamma-L-Glutamyl-L-2-aminobutyrate. ATP + L-Glutamate + (S)-2-Aminobutanoate <=> ADP + Orthophosphate + gamma-L-Glutamyl-L-2-aminobutyrate (R10993, EC 6.3.2.2). Catalysed by glutamate---cysteine ligase: FJ709_13925.
gamma-L-Glutamyl-L-2-aminobutyrate => Ophthalmate. ATP + gamma-L-Glutamyl-L-2-aminobutyrate + Glycine <=> ADP + Orthophosphate + Ophthalmate (R10994, EC 6.3.2.3). Catalysed by glutathione synthase: gshB (FJ709_16605).
O-Succinyl-L-homoserine => L-Homocysteine. O-Succinyl-L-homoserine + Hydrogen sulfide <=> L-Homocysteine + Succinate (R01288, EC 2.5.1.48). Catalysed by cystathionine gamma-synthase: metB.
L-Cysteine <=> Pyruvate. L-Cysteine + H2O <=> Hydrogen sulfide + Pyruvate + Ammonia (R00782, EC 4.4.1.13, 4.4.1.28). Catalysed by cysteine-S-conjugate beta-lyase: FJ709_11480; cysteine-S-conjugate beta-lyase: FJ709_05805; L-cysteine desulfidase: FJ709_10420.
3-Sulfino-L-alanine => 3-Sulfinylpyruvate. 3-Sulfino-L-alanine + 2-Oxoglutarate <=> 3-Sulfinylpyruvate + L-Glutamate (R02619, EC 2.6.1.1). Catalysed by aspartate aminotransferase: FJ709_09840.
Mercaptopyruvate => Pyruvate. Mercaptopyruvate + Thioredoxin <=> Hydrogen sulfide + Pyruvate + Thioredoxin disulfide (R03105, EC 2.8.1.2). Catalysed by thiosulfate/3-mercaptopyruvate sulfurtransferase: FJ709_14715.
L-Cysteine <=> Mercaptopyruvate. L-Cysteine + 2-Oxoglutarate <=> Mercaptopyruvate + Glutamate (R00896, EC 2.6.1.1). Catalysed by aspartate aminotransferase: FJ709_09840.
L-Cysteate <=> 3-Sulfopyruvate. L-Cysteate + 2-Oxoglutarate <=> 3-Sulfopyruvate + L-Glutamate (R02433, EC 2.6.1.1). Catalysed by aspartate aminotransferase: FJ709_09840.
L-Cysteine <=> D-Cysteine (R00903, EC 5.1.1.10). Catalysed by amino-acid racemase: FJ709_15065.
L-Cystine => Thiocysteine. L-Cystine + H2O <=> Pyruvate + Ammonia + Thiocysteine (R02408, EC 4.4.1.13). Catalysed by cysteine-S-conjugate beta-lyase: FJ709_11480; cysteine-S-conjugate beta-lyase: FJ709_05805.
L-Serine => Dehydroalanine. L-Serine <=> Dehydroalanine + H2O (R00590, EC 4.3.1.17). Catalysed by L-serine dehydratase: FJ709_08420.
O-Phospho-L-serine <=> 3-Phosphonooxypyruvate. O-Phospho-L-serine + 2-Oxoglutarate <=> 3-Phosphonooxypyruvate + L-Glutamate (R04173, EC 2.6.1.52). Catalysed by phosphoserine aminotransferase: serC (FJ709_09845).
3-Phosphonooxypyruvate <=> 3-Phospho-D-glycerate. 3-Phospho-D-glycerate + NAD+ <=> 3-Phosphonooxypyruvate + NADH + H+ (R01513, EC 1.1.1.95). Catalysed by D-3-phosphoglycerate dehydrogenase / 2-oxoglutarate reductase: serA (FJ709_16910).
O-Phospho-L-serine => L-Cysteine. O-Phospho-L-serine + Hydrogen sulfide <=> L-Cysteine + Orthophosphate (R07274, EC 2.5.1.47). Catalysed by cysteine synthase: cysK, FJ709_10420.
L-Methionine S-oxide => L-Methionine. L-Methionine + Thioredoxin disulfide + H2O <=> L-Methionine S-oxide + Thioredoxin (R02025, EC 1.8.4.14). Catalysed by L-methionine (R)-S-oxide reductase: FJ709_10620.
(2R)-3-Sulfolactate <=> 3-Sulfopyruvate. (2R)-3-Sulfolactate + NAD+ <=> 3-Sulfopyruvate + NADH + H+ (R07136, EC 1.1.1.37). Catalysed by malate dehydrogenase: mdh (FJ709_03500).

Compounds on the reference map, across all species
S-Adenosyl-L-methionine; S-Adenosyl-L-homocysteine; Pyruvate; L-Alanine; L-Aspartate; Glutathione; Sulfate; L-Serine; L-Methionine; Sulfite; L-Cysteine; 2-Oxobutanoate; L-Homocysteine; 5'-Methylthioadenosine; 3-Phospho-D-glycerate; L-Homoserine; Hydrogen sulfide; Methanethiol; L-Aspartate 4-semialdehyde; L-Cystine; L-Cysteate; 3-Sulfino-L-alanine; D-Cysteine; Mercaptopyruvate; O-Acetyl-L-serine; O-Phospho-L-serine; O-Acetyl-L-homoserine; O-Phospho-L-homoserine; O-Succinyl-L-homoserine; S-Adenosylmethioninamine; 4-Methylthio-2-oxobutanoic acid; 1-Aminocyclopropane-1-carboxylate; L-Homocystine; Thiocysteine; Dehydroalanine; L-Cystathionine; (S)-2-Aminobutanoate; L-Methionine S-oxide; 4-Phospho-L-aspartate; 5-Methylthio-D-ribose; N-Formylmethionine; 3-Phosphonooxypyruvate; S-Inosyl-L-homocysteine; S-Ribosyl-L-homocysteine; S-Methyl-5-thio-D-ribose 1-phosphate; S-Methyl-5-thio-D-ribulose 1-phosphate; Nicotianamine; Aminoacyl-L-methionine; S-Glutathionyl-L-cysteine; 3-Sulfinylpyruvate; 3-Sulfopyruvate; 3-Mercaptolactate; S-Sulfo-L-cysteine; Ethylene; 3-(Methylthio)propanoate; Sulfur dioxide; 1-Deoxy-D-xylulose 5-phosphate; HSO3-; (S)-3-Sulfolactate; (2R)-3-Sulfolactate; 1,2-Dihydroxy-5-(methylthio)pent-1-en-3-one; 2,3-Diketo-5-methylthiopentyl-1-phosphate; 2-Hydroxy-3-keto-5-methylthiopentenyl-1-phosphate; N-Acyl-L-homoserine lactone; 5'-S-Methyl-5'-thioinosine; gamma-L-Glutamyl-L-2-aminobutyrate; Ophthalmate; S-Methyl-1-thio-D-xylulose 5-phosphate

Modules complete in this genome
Cysteine biosynthesis, serine => cysteine (M00021)
Methionine biosynthesis, aspartate => homoserine => methionine (M00017)

Related pathways
Glycolysis / Gluconeogenesis; Alanine, aspartate and glutamate metabolism; Glycine, serine and threonine metabolism; Valine, leucine and isoleucine biosynthesis; Taurine and hypotaurine metabolism; Glutathione metabolism; Pyruvate metabolism; Propanoate metabolism; Pantothenate and CoA biosynthesis; Terpenoid backbone biosynthesis; Sulfur metabolism
